EMBL GEMs Nocardia nova SH22a: Cysteine Metabolism
Organism: Nocardia nova SH22a
8 reactions and 14 genes.
The model file names no subsystems; reactions are grouped by the subsystem or pathway that their identifiers have in BiGG, VMH, KEGG or MetaCyc, so a group may be only a fragment of its pathway.

- Cys-Gly + H2O → L-Cysteine + Glycine in the cytosol. Alanyl aminopeptidase (cys-gly) (EC 3.4.13.18), encoded by WP_025348476.1 or WP_025352230.1.
- ATP + GTP + H2O + Sulfate → Adenosine 5'-phosphosulfate + GDP + Phosphate + Diphosphate in the cytosol. Sulfate adenyltransferase (EC 2.7.7.4), encoded by WP_025352954.1 or (WP_025348589.1 and WP_025348590.1).
- Adenosine 5'-phosphosulfate + ATP → ADP + H+ + 3'-Phosphoadenylyl sulfate in the cytosol. Adenylyl-sulfate kinase (EC 2.7.1.25), encoded by WP_025348589.1 and WP_025348590.1.
- 3'-Phosphoadenylyl sulfate + Reduced thioredoxin → 2 H+ + Adenosine 3',5'-bisphosphate + Sulfite + Oxidized thioredoxin in the cytosol. Phosphoadenylyl-sulfate reductase (thioredoxin) (EC 1.8.4.8), encoded by WP_025348752.1 or WP_025351967.1.
- H2O + Adenosine 3',5'-bisphosphate → AMP + Phosphate in the cytosol. 3',5'-bisphosphate nucleotidase (EC 3.1.3.7), encoded by WP_025350525.1.
- 5 H+ + 3 NADPH + Sulfite → 3 H2O + Hydrogen sulfide + 3 NADP+ in the cytosol. Sulfite reductase  NADPH2 (EC 1.8.1.2), encoded by WP_025352697.1.
- O-Acetyl-L-serine + Hydrogen sulfide → Acetate + L-Cysteine + H+ in the cytosol. Cysteine synthase (EC 2.5.1.65), encoded by WP_025347615.1 or WP_025350268.1 or WP_025352695.1 or WP_081769561.1.
- Acetyl-CoA + L-Serine ⇌ O-Acetyl-L-serine + CoA in the cytosol. Serine O-acetyltransferase (EC 2.3.1.30), encoded by WP_025350621.1.

Genes: WP_025348589.1, WP_025348590.1, WP_025348476.1, WP_025352230.1, WP_025350525.1, WP_025347615.1, WP_025350268.1, WP_025352695.1, WP_081769561.1, WP_025348752.1, WP_025351967.1, WP_025352954.1, WP_025350621.1, WP_025352697.1